lgals2a
Organism: Danio rerio

Receptors in cell-cell communication lists:
- itgb1a: listed by ConnectomeDB2025; inferred from the human pair; PMID 14550305
- ptprc: listed by ConnectomeDB2025; inferred from the human pair; PMID 10369126
- si:rp71-81e14.2: listed by ConnectomeDB2025; inferred from the human pair; PMID 10946254